EMBL GEMs bacterium A52C2: Pyruvate metabolism
Organism: bacterium A52C2
9 reactions and 9 genes.
The model file names no subsystems; reactions are grouped by the subsystem or pathway that their identifiers have in BiGG, VMH, KEGG or MetaCyc, so a group may be only a fragment of its pathway.

1. Acetyl-CoA synthetase (ACS), EC 6.2.1.1
   Acetate + ATP + Coenzyme A -> Acetyl-CoA + AMP + Diphosphate  (cytosol)
   Genes: WP_092496719.1

2. Phosphotransacetylase (PTAr), EC 2.3.1.8
   Acetyl-CoA + Phosphate <-> Acetyl phosphate + Coenzyme A  (cytosol)

3. Aldose reductase (acetol) (ALR3)
   Acetol + H+ + Nicotinamide adenine dinucleotide phosphate - reduced -> (S)-Propane-1,2-diol + Nicotinamide adenine dinucleotide phosphate  (cytosol)

4. D-Lactaldehyde NAD+ oxidoreductase (glutathione-formylating) (LALDO)
   Reduced glutathione + D-Lactaldehyde + Nicotinamide adenine dinucleotide <-> H+ + (R)-S-Lactoylglutathione + Nicotinamide adenine dinucleotide - reduced  (cytosol)
   Genes: WP_092494838.1 or WP_092496572.1 or WP_092497069.1

5. D-lactate dehydrogenase (LDH_D), EC 1.1.1.28
   D-Lactate + Nicotinamide adenine dinucleotide <-> H+ + Nicotinamide adenine dinucleotide - reduced + Pyruvate  (cytosol)
   Genes: WP_092495192.1 or WP_092498319.1

6. Pyruvate decarboxylase (PYRDC), EC 4.1.1.1
   H+ + Pyruvate -> Acetaldehyde + CO2  (cytosol)
   Genes: WP_092496572.1

7. Alcohol dehydrogenase  reverse rxn  acetaldehyde   ethanol (ALCD2ir), EC 1.1.1.71
   Acetaldehyde + H+ + Nicotinamide adenine dinucleotide - reduced -> Ethanol + Nicotinamide adenine dinucleotide  (cytosol)
   Genes: WP_092496776.1

8. Alcohol dehydrogenase (ethanol) (ALCD2x), EC 1.1.1.71
   Ethanol + Nicotinamide adenine dinucleotide <-> Acetaldehyde + H+ + Nicotinamide adenine dinucleotide - reduced  (cytosol)
   Genes: WP_092496776.1 or WP_092497069.1 or WP_092497318.1

9. Oxaloacetate decarboxylase (OAADC), EC 4.1.1.3
   H+ + Oxaloacetate -> CO2 + Pyruvate  (cytosol)
   Genes: WP_092498009.1